Organism: Zea mays
Source: MapMan bin assignment (MapMan store resource 537)

Genes assigned to this bin (2):
- LOC100192996 (Tryptophan/tyrosine permease)
- LOC100279622 (uncharacterized LOC100279622)

MapMan bin: Solute transport > carrier-mediated transport > APC superfamily > aromatic amino acid transporter (HAAAP)
Identifier: 24.2.3.8
Parent bin: Solute transport > carrier-mediated transport > APC superfamily
